L-histidine biosynthesis in Shimia litoralis

Class: Amino-acid biosynthesis. Proteins placed by automatic annotation (unreviewed entries).

Sub-pathway: L-histidine from 5-phospho-alpha-D-ribose 1-diphosphate
Step 1 of 9: ATP phosphoribosyltransferase (EC 2.4.2.17). Genes: FAP39_03100 (A0A4U7N8B9)
  1-(5-phospho-beta-D-ribosyl)-ATP + diphosphate = 5-phospho-alpha-D-ribose 1-diphosphate + ATP [RHEA:18473]
Step 2 of 9: phosphoribosyl-ATP diphosphatase (EC 3.6.1.31). Genes: hisE (FAP39_11820, A0A4U7N0X8)
  1-(5-phospho-beta-D-ribosyl)-ATP + H2O = 1-(5-phospho-beta-D-ribosyl)-5'-AMP + diphosphate + H(+) [RHEA:22828]
Step 3 of 9: phosphoribosyl-AMP cyclohydrolase (EC 3.5.4.19); phosphoribosyl-ATP diphosphatase (EC 3.6.1.31). Genes: hisI (FAP39_10325, A0A4V6F1T5)
  1-(5-phospho-beta-D-ribosyl)-5'-AMP + H2O = 1-(5-phospho-beta-D-ribosyl)-5-[(5-phospho-beta-D-ribosylamino)methylideneamino]imidazole-4-carboxamide [RHEA:20049]
  1-(5-phospho-beta-D-ribosyl)-ATP + H2O = 1-(5-phospho-beta-D-ribosyl)-5'-AMP + diphosphate + H(+) [RHEA:22828]
Step 4 of 9: 1-(5-phosphoribosyl)-5-[(5-phosphoribosylamino)methylideneamino]imidazole-4-carboxamide isomerase (EC 5.3.1.16). Genes: hisA (FAP39_11835, A0A4U7N113), hisA (FAP39_08625, A0A4V6F1V6)
  1-(5-phospho-beta-D-ribosyl)-5-[(5-phospho-beta-D-ribosylamino)methylideneamino]imidazole-4-carboxamide = 5-[(5-phospho-1-deoxy-D-ribulos-1-ylimino)methylamino]-1-(5-phospho-beta-D-ribosyl)imidazole-4-carboxamide [RHEA:15469]
Step 5 of 9: imidazole glycerol-phosphate synthase (EC 4.3.2.10). Genes: hisF (FAP39_11825, A0A4U7N0Y4)
  5-[(5-phospho-1-deoxy-D-ribulos-1-ylimino)methylamino]-1-(5-phospho-beta-D-ribosyl)imidazole-4-carboxamide + L-glutamine = D-erythro-1-(imidazol-4-yl)glycerol 3-phosphate + 5-amino-1-(5-phospho-beta-D-ribosyl)imidazole-4-carboxamide + L-glutamate + H(+) [RHEA:24793]
Step 5 of 9: imidazole glycerol-phosphate synthase (EC 4.3.2.10); glutaminase (EC 3.5.1.2). Genes: hisH (FAP39_11845, A0A4U7N1I5)
  5-[(5-phospho-1-deoxy-D-ribulos-1-ylimino)methylamino]-1-(5-phospho-beta-D-ribosyl)imidazole-4-carboxamide + L-glutamine = D-erythro-1-(imidazol-4-yl)glycerol 3-phosphate + 5-amino-1-(5-phospho-beta-D-ribosyl)imidazole-4-carboxamide + L-glutamate + H(+) [RHEA:24793]
  L-glutamine + H2O = L-glutamate + NH4(+) [RHEA:15889]
Step 6 of 9: imidazoleglycerol-phosphate dehydratase (EC 4.2.1.19). Genes: hisB (FAP39_11850, A0A4U7N424)
  D-erythro-1-(imidazol-4-yl)glycerol 3-phosphate = 3-(imidazol-4-yl)-2-oxopropyl phosphate + H2O [RHEA:11040]
Step 7 of 9: histidinol-phosphate transaminase (EC 2.6.1.9). Genes: hisC (FAP39_13315, A0A4U7MY88)
  L-histidinol phosphate + 2-oxoglutarate = 3-(imidazol-4-yl)-2-oxopropyl phosphate + L-glutamate [RHEA:23744]
Step 8 of 9: histidinol-phosphatase (EC 3.1.3.15). Genes: hisN (FAP39_10680, A0A4U7N4R4)
  L-histidinol phosphate + H2O = L-histidinol + phosphate [RHEA:14465]
Step 9 of 9: histidinol dehydrogenase (EC 1.1.1.23). Genes: hisD (FAP39_13370, A0A4U7MY97)
  L-histidinol + 2 NAD(+) + H2O = L-histidine + 2 NADH + 3 H(+) [RHEA:20641]
